Receptor: igf2r
Organism: Danio rerio

Ligands in cell-cell communication lists:
1. ccn2a: listed by ConnectomeDB2025; inferred from the human pair; PMID 22511630
2. gzm3.2: listed by ConnectomeDB2025; inferred from the human pair; PMID 11081635
3. igf2a: listed by CellChatDB; IGF signalling; secreted signaling; PMID 14604834
4. igf2b: listed by CellChatDB; IGF signalling; secreted signaling; PMID 14604834
5. ly6m2: listed by ConnectomeDB2025; inferred from the human pair; PMID 9566979
6. plg: listed by ConnectomeDB2025; inferred from the human pair; PMID 12189157, 21273553